7-cyano-7-deazaguanine biosynthesis in Saprospira grandis str. Lewin

Class: Purine metabolism. Proteins placed by automatic annotation (unreviewed entries).

Member: 6-carboxytetrahydropterin synthase (EC 4.1.2.50). Genes: ptpS (SGRA_2005, H6L298), ptpS (SGRA_4123, H6L7G6)
  7,8-dihydroneopterin 3'-triphosphate + H2O = 6-carboxy-5,6,7,8-tetrahydropterin + triphosphate + acetaldehyde + 2 H(+) [RHEA:27966]
Member: 7-carboxy-7-deazaguanine synthase (EC 4.3.99.3). Genes: queE (SGRA_1080, H6L3G8)
  6-carboxy-5,6,7,8-tetrahydropterin + H(+) = 7-carboxy-7-carbaguanine + NH4(+) [RHEA:27974]
